UMP biosynthesis via salvage pathway in Lentibacillus amyloliquefaciens

Class: Pyrimidine metabolism. Proteins placed by automatic annotation (unreviewed entries).

Sub-pathway: UMP from uracil
Step 1 of 1: uracil phosphoribosyltransferase (EC 2.4.2.9). Genes: upp (AOX59_15675, A0A0U4E9E1)
  UMP + diphosphate = 5-phospho-alpha-D-ribose 1-diphosphate + uracil [RHEA:13017]

Sub-pathway: UMP from uridine
Step 1 of 1: uridine/cytidine kinase (EC 2.7.1.48). Genes: udk (AOX59_05800, A0A0U3W4Q5)
  cytidine + ATP = CMP + ADP + H(+) [RHEA:24674]
  uridine + ATP = UMP + ADP + H(+) [RHEA:16825]
